Urea degradation in Hymenobacter gummosus

Class: Nitrogen metabolism. Proteins placed by automatic annotation (unreviewed entries).

Sub-pathway: CO(2) and NH(3) from urea (urease route)
Step 1 of 1: urease (EC 3.5.1.5). Genes: ureC (EJV47_26665, A0A3S0HIY1), ureB (EJV47_26655, A0A3S0JA30)
  urea + 2 H2O + H(+) = hydrogencarbonate + 2 NH4(+) [RHEA:20557]
